Phenylalanine metabolism in Prevotella oulorum ATCC 43324
Subsystem of AGORA2 Prevotella oulorum ATCC 43324, a genome-scale metabolic model of Prevotella oulorum ATCC 43324, version 2.01. It holds 7 reactions and 7 genes.
Reactions are grouped by the subsystem they have in other AGORA2 strains.

reaction | equation | compartment | EC | gene rule | PMID
DDPA: 3-deoxy-D-arabino-heptulosonate 7-phosphate synthetase | D-Erythrose 4-phosphate + H2O + Phosphoenolpyruvate → 2-Dehydro-3-deoxy-D-arabino-heptonate 7-phosphate + phosphate | cytoplasm | 4.1.2.15 | B5D19_RS09205 and unknown genes | -
DHQS: 3-dehydroquinate synthase | 2-Dehydro-3-deoxy-D-arabino-heptonate 7-phosphate → 3-Dehydroquinate + phosphate | cytoplasm | 4.2.3.4 | B5D19_RS10395 | -
DHQTi: 3-dehydroquinate dehydratase, irreversible | 3-Dehydroquinate → 3-Dehydroshikimate + H2O | cytoplasm | 4.2.1.10 | B5D19_RS12500 | -
SHK3Dr: shikimate dehydrogenase | 3-Dehydroshikimate + H+ + NADPH ⇌ NADP+ + Shikimate | cytoplasm | 1.1.1.25 | B5D19_RS04930 | -
SHKK: shikimate kinase | ATP + Shikimate → ADP + H+ + Shikimate 5-phosphate | cytoplasm | 2.7.1.71 | B5D19_RS00140 | -
PSCVT: 3-phosphoshikimate 1-carboxyvinyltransferase | Phosphoenolpyruvate + Shikimate 5-phosphate ⇌ 5-O-(1-Carboxyvinyl)-3-phosphoshikimate + phosphate | cytoplasm | 2.5.1.19 | B5D19_RS12000 | -
CHORS: chorismate synthase | 5-O-(1-Carboxyvinyl)-3-phosphoshikimate → chorismate + phosphate | cytoplasm | 4.2.3.5 | B5D19_RS08490 | -